Fatty acid biosynthesis in Leeuwenhoekiella polynyae

Class: Lipid metabolism. Proteins placed by automatic annotation (unreviewed entries).

Member: beta-ketoacyl-[acyl-carrier-protein] synthase III (EC 2.3.1.180). Genes: fabH (DSM02_4112, A0A4Q0NND3), fabH (DSM02_1586, A0A4Q0P818)
  malonyl-[ACP] + acetyl-CoA + H(+) = 3-oxobutanoyl-[ACP] + CO2 + CoA [RHEA:12080]
Member: 3-oxoacyl-[acyl-carrier-protein] reductase (EC 1.1.1.100). Genes: DSM02_1927 (A0A4Q0P6T2)
  a (3R)-hydroxyacyl-[ACP] + NADP(+) = a 3-oxoacyl-[ACP] + NADPH + H(+) [RHEA:17397]
Member: beta-ketoacyl-[acyl-carrier-protein] synthase I (EC 2.3.1.41); beta-ketoacyl-[acyl-carrier-protein] synthase II (EC 2.3.1.179). Genes: DSM02_1651 (A0A4Q0P898)
  a fatty acyl-[ACP] + malonyl-[ACP] + H(+) = a 3-oxoacyl-[ACP] + holo-[ACP] + CO2 [RHEA:22836]
  (9Z)-hexadecenoyl-[ACP] + malonyl-[ACP] + H(+) = 3-oxo-(11Z)-octadecenoyl-[ACP] + holo-[ACP] + CO2 [RHEA:55040]
Other members. Genes: acpP (DSM02_3988, A0A4Q0NRH8), DSM02_1587 (A0A4Q0P8N0), acpP (DSM02_1650, A0A4V1KQX5)
